# Vesicle trafficking > retrograde trafficking > Coat protein I (COPI) coatomer machinery > coat protein complex > cargo adaptor F-subcomplex > subunit delta

Organism: Glycine max
Source: MapMan bin assignment (MapMan store resource 533)

Genes assigned to this bin (4):
LOC100778815, LOC100780122, LOC100785260, LOC100806837

Identifier: 22.2.1.1.4.3
Parent bin: Vesicle trafficking > retrograde trafficking > Coat protein I (COPI) coatomer machinery > coat protein complex > cargo adaptor F-subcomplex
